A KEGG organism pathway
Organism: Pelecanus crispus (Dalmatian pelican) (Eukaryotes > Animals > Birds > other Neoaves)
Derived from the reference map by orthology, which does not show that the pathway is active here.

Genes:
* COL1A2 (104037842): collagen alpha-2(I) chain [K06236]
* COL3A1 (104035973): collagen alpha-1(III) chain [K19720]
* COL5A1 (104034533): LOW QUALITY PROTEIN: collagen alpha-1(V) chain-like [K19721]
* COL5A2 (104035972): collagen alpha-2(V) chain [K19721]
* COL9A1 (104024556): collagen alpha-1(IX) chain [K08131]
* DCN (104027916): decorin [K04660]
* VCAN (104033690): versican core protein-like [K06793]
* COL6A2 (104024290): collagen alpha-2(VI) chain [K06238]
* COL6A6 (104028558): collagen alpha-6(VI) chain [K06238]
* COL6A3 (104031663): collagen alpha-3(VI) chain [K06238]
* COL6A1 (104036890): collagen alpha-1(VI) chain [K06238]
* THBS1 (104030852): thrombospondin-1 [K16857]
* THBS4 (104024854): LOW QUALITY PROTEIN: thrombospondin-4-like [K04659]
* 104032267: thrombospondin-3 [K04659]
* COMP (104036352): cartilage oligomeric matrix protein [K04659]
* THBS2 (104037722): thrombospondin-2 [K04659]
* FBN1 (104030527): fibrillin-1 [K06825]
* FBN3 (104033919): fibrillin-2-like [K23342]
* FBN2 (104037525): fibrillin-2 [K23342]
* COL4A5 (104024694): collagen alpha-5(IV) chain [K06237]
* COL4A3 (104029552): collagen alpha-3(IV) chain [K06237]
* COL4A2 (104030447): LOW QUALITY PROTEIN: collagen alpha-2(IV) chain [K06237]
* COL4A1 (104030912): collagen alpha-1(IV) chain [K06237]
* COL4A4 (104031413): collagen alpha-4(IV) chain [K06237]
* COL4A6 (104038888): LOW QUALITY PROTEIN: collagen alpha-6(IV) chain-like [K06237]
* FBLN1 (104027300): fibulin-1 isoform X1 [K17307]
* FBLN2 (104030035): fibulin-2 [K17307]
* NID1 (104024258): nidogen-1 [K06826]
* FN1 (104024487): fibronectin [K05717]
* SDC1 (104034649): syndecan-1 [K06257]
* SDC2 (104032057): syndecan-2 [K16336]
* SDC3 (104034279): syndecan-3 [K16337]
* SDC4 (104029760): syndecan-4-like [K16338]
* 104023777: desmocollin-2-like [K07601]
* DSG2 (104028941): desmoglein-2 [K07597]
* PKP2 (104038536): plakophilin-2 [K12642]
* DSP (104038591): desmoplakin [K10381]
* VIM (104035236): vimentin [K07606]
* LAMA1 (104036946): LOW QUALITY PROTEIN: laminin subunit alpha-1 [K05637]
* ITGA1 (104024177): integrin alpha-1 [K06480]
* ITGA2 (104028494): integrin alpha-2 [K06481]
* ITGA4 (104035321): integrin alpha-4 [K06483]
* ITGA6 (104027237): integrin alpha-6 [K06485]
* ITGA11 (104027139): integrin alpha-11 [K06587]
* ITGAV (104037829): LOW QUALITY PROTEIN: integrin alpha-V-like [K06487]
* ITGB1 (104037104): integrin beta-1 [K05719]
* ITGB3 (104034902): integrin beta-3 [K06493]
* ITGB4 (104029021): integrin beta-4 [K06525]
* ITGB6 (104033593): integrin beta-6 isoform X1 [K06589]
* ITGB8 (104036478): integrin beta-8 [K06591]
* TLN1 (104033326): talin-1 [K06271]
* TLN2 (104036534): talin-2 [K06271]
* VCL (104032406): vinculin [K05700]
* ACTN2 (104037122): alpha-actinin-2 [K21073]
* ACTG1 (104025725): actin, cytoplasmic 2-like [K05692]
* ACTB (104026204): LOW QUALITY PROTEIN: actin, cytoplasmic 1-like [K05692]
* 104026703: actin, cytoplasmic type 5 isoform X1 [K05692]
* DAG1 (104031456): dystroglycan [K06265]
* SGCE (104030399): epsilon-sarcoglycan [K27061]
* SGCB (104026962): beta-sarcoglycan [K12566]
* SGCD (104039080): delta-sarcoglycan [K12563]
* SGCG (104034701): gamma-sarcoglycan [K12564]
* SSPN (104036047): LOW QUALITY PROTEIN: sarcospan [K22194]
* DTNA (104031844): dystrobrevin alpha isoform X1 [K26998]
* ATP1A1 (104028940): sodium/potassium-transporting ATPase subunit alpha-1 [K01539; EC 7.2.2.13]
* ATP1B1 (104031004): sodium/potassium-transporting ATPase subunit beta-1 [K01540]
* ATP1B3 (104032016): sodium/potassium-transporting ATPase subunit beta-3 [K01540]
* ATP1B4 (104033891): protein ATP1B4 [K01540]
* ANK3 (104027144): ankyrin-3 [K09259]
* SPTAN1 (104032220): spectrin alpha chain, non-erythrocytic 1 [K06114]
* SPTBN1 (104030379): spectrin beta chain, non-erythrocytic 1 [K06115]
* SPTBN5 (104038677): spectrin beta chain, non-erythrocytic 5 [K06115]
* CSRP3 (104025800): cysteine and glycine-rich protein 3 [K09377]
* CSRP1 (104027145): cysteine and glycine-rich protein 1 isoform X1 [K09377]
* CSRP2 (104029215): cysteine and glycine-rich protein 2 isoform X1 [K09377]
* 104027583: myosin heavy chain, skeletal muscle, adult [K24220]
* MYH15 (104027636): myosin heavy chain, cardiac muscle isoform [K24220]
* MYH7B (104029482): LOW QUALITY PROTEIN: myosin-7B-like [K24220]
* MYH9 (104030783): myosin-9 [K10352]
* MYH11 (104036221): myosin-11 [K10352]
* MYH10 (104037871): LOW QUALITY PROTEIN: myosin-10-like [K10352]
* MYL1 (104038950): myosin light chain 1/3, skeletal muscle isoform isoform X1 [K05738]
* MYL3 (104038614): myosin light chain 3 [K12749]
* MYL4 (104033362): myosin light chain 4 [K12750]
* MYL2 (104038919): myosin regulatory light chain 2A, cardiac muscle isoform [K10351]
* MYL9 (104029563): myosin regulatory light polypeptide 9-like [K12755]
* MYBPC1 (104027967): myosin-binding protein C, slow-type [K12557]
* MYBPC3 (104036409): LOW QUALITY PROTEIN: myosin-binding protein C, cardiac-type [K12568]
* MYBPH (104036067): myosin-binding protein H [K24494]
* ACTA1 (104033876): actin, alpha skeletal muscle [K10354]
* ACTC1 (104025962): actin, alpha cardiac muscle 1 [K12314]
* 104031825: actin, alpha skeletal muscle B-like isoform X1 [K12314]
* 104033361: actin, gamma-enteric smooth muscle-like [K12314]
* TNNC1 (104037274): troponin C, slow skeletal and cardiac muscles isoform X1 [K05865]
* TNNI1 (104027736): troponin I, slow skeletal muscle [K10371]
* TNNI2 (104035731): troponin I, fast skeletal muscle [K12043]
* TNNT3 (104026467): troponin T, fast skeletal muscle [K12046]
* TNNT2 (104027737): troponin T, cardiac muscle isoform X1 [K12045]
* TPM1 (104025778): tropomyosin alpha-4 chain-like [K10373]
* TPM3 (104034810): tropomyosin alpha-3 chain isoform X1 [K09290]
* TPM2 (104038801): tropomyosin alpha-3 chain-like [K09290]
* TPM4 (104024452): tropomyosin alpha-1 chain-like [K10375]
* TTN (104036909): LOW QUALITY PROTEIN: titin [K12567; EC 2.7.11.1]
* MYOT (104025534): myotilin [K19875]
* SYNPO2 (104025694): synaptopodin-2 [K24066]
* MYOZ2 (104028232): myozenin-2 [K26050]
* MYOZ3 (104033677): myozenin-3 [K26050]
* MYOZ1 (104038001): myozenin-1 isoform X1 [K26050]
* PDLIM3 (104027437): PDZ and LIM domain protein 3 isoform X1 [K23353]
* PDLIM1 (104030615): PDZ and LIM domain protein 1-like [K23353]
* CAPZA2 (104025492): LOW QUALITY PROTEIN: F-actin-capping protein subunit alpha-2-like [K10364]
* CAPZA3 (104035172): F-actin-capping protein subunit alpha-3 [K10364]
* CAPZA1 (104038753): F-actin-capping protein subunit alpha-1 [K10364]
* CAPZB (104034742): F-actin-capping protein subunit beta [K10365]
* XIRP1 (104031810): LOW QUALITY PROTEIN: xin actin-binding repeat-containing protein 1-like [K27381]
* NRAP (104023709): nebulin-related-anchoring protein [K24421]
* MYPN (104038132): myopalladin-like [K22028]
* 104029560: PDZ and LIM domain protein 5-like [K19867]
* LDB3 (104031405): LIM domain-binding protein 3 isoform X1 [K19867]
* PDLIM5 (104033085): PDZ and LIM domain protein 5-like [K19867]
* TMOD4 (104025406): tropomodulin-4-like [K10370]
* TMOD3 (104034198): tropomodulin-3 [K10370]
* TMOD2 (104035114): tropomodulin-2 isoform X1 [K10370]
* TMOD1 (104038483): tropomodulin-1 [K10370]
* ZYX (104035023): zyxin [K06273]
* FHL1 (104026994): four and a half LIM domains protein 1 isoform X1 [K14365]
* FHL2 (104038336): four and a half LIM domains protein 2 [K14380]
* FHL3 (104030238): four and a half LIM domains protein 3 [K24414]
* C10H10orf71 (104035167): LOW QUALITY PROTEIN: uncharacterized protein C10orf71 homolog [K28413]
* LMOD3 (104029901): leiomodin-3 [K22030]
* LMOD1 (104033054): leiomodin-1 [K22030]
* LMOD2 (104033634): leiomodin-2 isoform X1 [K22030]
* ANKRD1 (104024941): ankyrin repeat domain-containing protein 1 [K21433]
* 104026699: inverted formin-2-like [K23958]
* DAAM2 (104032434): disheveled-associated activator of morphogenesis 2 [K04512]
* DIAPH2 (104031777): LOW QUALITY PROTEIN: protein diaphanous homolog 2-like [K05741]
* MYOM3 (104029652): myomesin-3 [K24495]
* MYOM2 (104036824): myomesin-2 [K24495]
* ENO1 (104025304): alpha-enolase isoform X1 [K01689; EC 4.2.1.11]
* ENO2 (104027837): gamma-enolase [K01689; EC 4.2.1.11]
* ANK2 (104027521): ankyrin-2-like [K09255]
* TRIM55 (104024743): tripartite motif-containing protein 55 [K10654]
* AMPD1 (104024647): AMP deaminase 1 [K01490; EC 3.5.4.6]
* AMPD3 (104035461): LOW QUALITY PROTEIN: AMP deaminase 3 [K01490; EC 3.5.4.6]
* OBSCN (104032786): obscurin-like [K17531; EC 2.7.11.1]
* CAPN3 (104024917): calpain-3 [K08573; EC 3.4.22.54]
* SYNE3 (104028556): nesprin-3 [K21761]
* SYNE2 (104033843): nesprin-2-like [K19346]
* SUN1 (104033954): SUN domain-containing protein 1 [K19347]
* SUN2 (104038118): SUN domain-containing protein 2 [K19347]
* TMEM43 (104024470): transmembrane protein 43 [K27488]
* LBR (104023809): lamin-B receptor [K19532; EC 1.3.1.70]
* LMNA (104036486): lamin [K12641]
* 104025308: lamin-L(III)-like [K07611]
* LMNB1 (104036669): lamin-B1 [K07611]
* LMNB2 (104036855): lamin-B2 [K07611]

This pathway is Cytoskeleton in muscle cells - Pelecanus crispus (Dalmatian pelican).
KEGG pathway pcri04820
Class: Cellular Processes > Cell motility
